Pathway: RNA degradation - Zymoseptoria tritici
KEGG pathway ztr03018
Organism: Zymoseptoria tritici (Eukaryotes > Fungi > Ascomycetes > Dothideomycetes)
Genes are placed on KEGG's reference pathway by orthology. The organism may not use every step.
Class: Genetic Information Processing > Folding, sorting and degradation

Interactions and regulation (reference wiring, genes placed by orthology)
  MYCGRDRAFT_93043 [PAN2] binds MYCGRDRAFT_37506 [PAN3].
  MYCGRDRAFT_56466 [PABPC] activates MYCGRDRAFT_37506 [PAN3] by binding.
  MYCGRDRAFT_56466 [PABPC] activates MYCGRDRAFT_14092 [CNOT7_8].

Genes
  MYCGRDRAFT_75774: hypothetical protein [K12584; EC 3.6.1.59]
  MYCGRDRAFT_69638: hypothetical protein [K07573]
  MYCGRDRAFT_32207: hypothetical protein [K03679]
  MYCGRDRAFT_88378: hypothetical protein [K03681]
  MYCGRDRAFT_57534: hypothetical protein [K12586]
  MYCGRDRAFT_16557: hypothetical protein [K12587]
  MYCGRDRAFT_34343: hypothetical protein [K12589]
  MYCGRDRAFT_65596: hypothetical protein [K11600]
  MYCGRDRAFT_30576: hypothetical protein [K12590]
  MYCGRDRAFT_108491: hypothetical protein [K03678]
  MYCGRDRAFT_67423: exosome complex exonuclease DIS3 [K12585; EC 3.1.13.-]
  MYCGRDRAFT_76687: hypothetical protein [K12591; EC 3.1.13.-]
  MYCGRDRAFT_18037: hypothetical protein [K12592]
  MYCGRDRAFT_39612: topoisomerase-related protein [K03514; EC 2.7.7.19]
  MYCGRDRAFT_111559: hypothetical protein [K12598; EC 5.6.2.6]
  MYCGRDRAFT_99415: hypothetical protein [K12599; EC 5.6.2.6]
  MYCGRDRAFT_111215: hypothetical protein [K12600]
  MYCGRDRAFT_14514: hypothetical protein [K12601]
  MYCGRDRAFT_63781: hypothetical protein [K12603; EC 3.1.13.4]
  MYCGRDRAFT_90353: hypothetical protein [K12604]
  MYCGRDRAFT_28576: hypothetical protein [K12605]
  MYCGRDRAFT_98298: hypothetical protein [K12580]
  MOT2 (MYCGRDRAFT_109208): general negative regulator of transcription subunit 4 [K10643; EC 2.3.2.27]
  MYCGRDRAFT_14092: hypothetical protein [K12581]
  MYCGRDRAFT_67501: hypothetical protein [K12606]
  MYCGRDRAFT_99061: ABC transporter domain-containing protein [K12608]
  MYCGRDRAFT_109488: hypothetical protein [K12609]
  MYCGRDRAFT_107840: hypothetical protein [K14442; EC 5.6.2.6]
  MYCGRDRAFT_91566: hypothetical protein [K01148; EC 3.1.13.4]
  MYCGRDRAFT_56466: hypothetical protein [K13126]
  MYCGRDRAFT_93043: hypothetical protein [K12571; EC 3.1.13.4]
  MYCGRDRAFT_37506: hypothetical protein [K12572]
  MYCGRDRAFT_49141: hypothetical protein [K12613; EC 3.6.1.62]
  MYCGRDRAFT_101609: hypothetical protein [K12614; EC 5.6.2.7]
  MYCGRDRAFT_101160: hypothetical protein [K12617]
  MYCGRDRAFT_32304: hypothetical protein [K12620]
  MYCGRDRAFT_78925: hypothetical protein [K12621]
  MYCGRDRAFT_84746: hypothetical protein [K12622]
  MYCGRDRAFT_96235: hypothetical protein [K12623]
  MYCGRDRAFT_81468: hypothetical protein [K12624]
  MYCGRDRAFT_74163: hypothetical protein [K12625]
  MYCGRDRAFT_55886: hypothetical protein [K12626]
  MYCGRDRAFT_19618: hypothetical protein [K12627]
  ENO1 (MYCGRDRAFT_105188): hypothetical protein [K01689; EC 4.2.1.11]
  PFK (MYCGRDRAFT_99393): 6-phosphofructokinase [K00850; EC 2.7.1.11]
  MYCGRDRAFT_104628: Hsp70 family protein [K04043]
  MYCGRDRAFT_75170: chaperone ATPase HSP60 [K04077; EC 5.6.1.7]
